MapMan bin: Protein translocation > mitochondrion > outer mitochondrion membrane TOM translocation system > component Tom7
Species: Oryza alta
Database: MapMan bin assignment (PLAZA 5.0)
Identifier: 23.2.1.3
Parent bin: Protein translocation > mitochondrion > outer mitochondrion membrane TOM translocation system

Genes assigned to this bin (2):
- GWHGAZTO036395
- GWHGAZTO085292
